Protein translocation > endoplasmic reticulum > co-translational insertion system > SRP (signal recognition particle) complex > component SRP19
Cucumis sativus, MapMan bin assignment (MapMan store resource 536)

Identifier: 23.3.1.1.1
Parent bin: Protein translocation > endoplasmic reticulum > co-translational insertion system > SRP (signal recognition particle) complex

Genes assigned to this bin (2):
- csav3_3g015480
- csav3_4g025830
